Organism: Aquilegia oxysepala
Source: MapMan bin assignment (PLAZA 5.0)

Genes assigned to this bin (3):
- Aqoxy5G00658
- Aqoxy5G00661
- Aqoxy5G00666

MapMan bin: External stimuli response > pathogen > defense mechanisms > systemic acquired resistance (SAR) > pipecolic acid metabolism > cyclodeaminase (SARD4)
Identifier: 26.9.3.1.5.2
Parent bin: External stimuli response > pathogen > defense mechanisms > systemic acquired resistance (SAR) > pipecolic acid metabolism
